Cxcr1
Organism: Rattus norvegicus (translated from human by orthology)
Identifier: P70612
Protein name: C-X-C chemokine receptor type 1

Regulation collected from pathway and interaction resources:
- A6KKD5 activates Cxcr1 [CellCall, CellChatDB, CellPhoneDB, CellTalkDB, DIP, DLRP, Fantom5, Guide2Pharma, HINT, HPMR, HPRD, ICELLNET, InnateDB, KEGG, Kirouac2010, Ramilowski2015, SIGNOR, SPIKE, STRING, UniProt, Wang, connectomeDB2020, iTALK, scConnect; PMID 10188995, 12964882, 129648828702798, 1379593, 8550564, 8702798, 8940121, 9260277, 28389721, 10216072, 9195914, 12549928, 12628493, 7592830, 8662882, 9126332, 22633458, 24218476, 10699158, 87, 93, 38309677, 16189514]
- A6KKE7 activates Cxcr1 [CellCall, CellChatDB, CellPhoneDB, CellTalkDB, DIP, DLRP, Fantom5, Guide2Pharma, HINT, HPMR, HPRD, ICELLNET, InnateDB, KEGG, Kirouac2010, Ramilowski2015, SIGNOR, SPIKE, STRING, UniProt, Wang, connectomeDB2020, iTALK, scConnect; PMID 10593335, 12964882, 8702798, 9692902, 9485196, 22633458, 10699158, 38339310, 16189514]
- Gnai2 (Guanine nucleotide-binding protein G(i) subunit alpha-2) acts on Cxcr1 [BioGRID, CellTalkDB, Cellinker, Fantom5, HPRD, MPPI, Ramilowski2015, SPIKE, STRING, connectomeDB2020, iTALK; PMID 8662698, 8903513, 89, 16189514]
- Mif activates Cxcr1 [CellTalkDB, ICELLNET, SIGNOR, connectomeDB2020; PMID 18852457, 17435771]
- Mif (Macrophage migration inhibitory factor) activates Cxcr1 [CellTalkDB, ICELLNET, SIGNOR, connectomeDB2020; PMID 18852457, 17435771]
- Mifl2 activates Cxcr1 [CellTalkDB, ICELLNET, SIGNOR, connectomeDB2020; PMID 18852457, 17435771]
- Vasp acts on Cxcr1 [CellTalkDB, Cellinker, Fantom5, InnateDB, Ramilowski2015, connectomeDB2020, iTALK, talklr; PMID 19435808, 21876773]
- Cd74 (H-2 class II histocompatibility antigen gamma chain) acts on Cxcr1 [Cellinker; PMID 29637711]
- Grk2 inhibits (majority of sources) or activates Cxcr1 [SIGNOR, Wang; PMID 22634615]
- Grk6 inhibits (majority of sources) or activates Cxcr1 [SIGNOR, Wang; PMID 28529637]
- Ppp2ca (Serine/threonine-protein phosphatase 2A catalytic subunit alpha isoform) activates Cxcr1 [HPRD, InnateDB, Wang; PMID 11278485]
- Ppp2cal1 activates Cxcr1 [HPRD, InnateDB, Wang; PMID 11278485]
- Ppp2r1a activates Cxcr1 [InnateDB, Wang; PMID 11278485]
- Reep5 activates Cxcr1 [SIGNOR; PMID 27966653]
- Signalling regulators without a cited paper, each activates Cxcr1: A0A8I5ZU27, A1EC83, A6IDF5, A6IIY6, A6IWH5, A6JY46, A6K673, B5DEM2, Ccl20, Ccl24, Ccl25, Ccl28, Ccl6, Cxcl10, Cxcl12, Cxcl16, F7F001, Grk3, Grk4, Grk5, Pf4 [Wang]; A6HHD5, A6HHI8, Ccl1, Ccl11, Ccl3, Ccl7 [KEGG-MEDICUS, Wang]; A6IMG4, Azi2, Med1, Naa25, Napsa, Nckap1, Osgepl1, Pebp1, Tcn2, Tubgcp2 [KEGG]; Yars1 [CellTalkDB, Fantom5, Guide2Pharma, Ramilowski2015, iTALK, scConnect]
- Nfkb1 induces transcription of Cxcr1 [TRRUST, DoRothEA confidence D; PMID 18555777, 19156404]
- Rela induces transcription of Cxcr1 [TRRUST, DoRothEA confidence D; PMID 18555777, 19156404]
- A6HC66 induces transcription of Cxcr1 [ExTRI, GEREDB, Pavlidis2021; PMID 17533374]
- Spi1 induces transcription of Cxcr1 [ARACNe-GTEx, ENCODE-distal, ExTRI, PAZAR, RegNetwork, TFactS, TRED, TRRUST, DoRothEA confidence A; PMID 9867862]
- Usf2 induces transcription of Cxcr1 [TRRUST, DoRothEA confidence D; PMID 10229837]
- Binding partners, no direction known: A0A8I5ZKD8 [HPRD, InnateDB, Lit-BM-17; PMID 11751889]; A0A8I6G1X8 [HINT, InnateDB; PMID 20419088, 21876773]; A6JCC7 [InnateDB, IntAct; PMID 21876773]; A6K873 [HPRD, SPIKE; PMID 9843397, 16189514]; A6KT36 [HPRD, InnateDB; PMID 15452121]; Arrb1 [HPRD, SPIKE, Wang; PMID 11170396, 16189514]; Cxcr1 [HINT, HPRD, InnateDB; PMID 12888558, 15946947]; Cxcr2 [HPRD, InnateDB; PMID 15946947]